Organism: Acidiphilium cryptum JF-5. Proteins placed by automatic annotation (unreviewed entries).

Sub-pathway: betaine aldehyde from choline (cytochrome c reductase route)
Step 1 of 1: choline dehydrogenase (EC 1.1.99.1). Genes: Acry_0991 (A5FX76)
  choline + A = betaine aldehyde + AH2 [RHEA:17433]

Pathway: betaine biosynthesis via choline pathway (amine and polyamine biosynthesis) in Acidiphilium cryptum JF-5.
